A KEGG organism pathway
Organism: Aerococcus urinae (Prokaryotes > Bacteria > Bacilli > Aerococcus)
Derived from the reference map by orthology, which does not show that the pathway is active here.
Only part of this genome's gene assignments is listed here.

Genes
AWM73_07525: 50S ribosomal protein L1 [K02863]
AWM73_06810: 50S ribosomal protein L13 [K02871]
rplS (AWM73_02265): large subunit ribosomal protein L19 [K02884]
rplB (AWM73_06960): 50S ribosomal protein L2 [K02886]
AWM73_01910: 50S ribosomal protein L25 [K02897]
rpmE2 (AWM73_07235): large subunit ribosomal protein L31 [K02909]
rpmI (AWM73_02555): large subunit ribosomal protein L35 [K02916]
rplL (AWM73_07515): large subunit ribosomal protein L7/L12 [K02935]
AWM73_03245: 30S ribosomal protein S1 [K02945]
rpsN (AWM73_06910): small subunit ribosomal protein S14 [K02954]
rpsP (AWM73_02245): small subunit ribosomal protein S16 [K02959]
AWM73_06905: 30S ribosomal protein S8 [K02994]

The pathway described above: Ribosome - Aerococcus urinae
KEGG pathway aun03010
Class: Genetic Information Processing > Translation
